NAD(+) biosynthesis in Sphingobacterium olei

Class: Cofactor biosynthesis. Proteins placed by automatic annotation (unreviewed entries).

Sub-pathway: iminoaspartate from L-aspartate (oxidase route)
Step 1 of 1: L-aspartate oxidase (EC 1.4.3.16). Genes: nadB (FAZ15_06970, A0A4U0P4U0)
  L-aspartate + O2 = iminosuccinate + H2O2 [RHEA:25876]

Sub-pathway: nicotinate D-ribonucleotide from nicotinate
Step 1 of 1: nicotinate phosphoribosyltransferase (EC 6.3.4.21). Genes: pncB (FAZ15_09500, A0A4V5MMT9)
  5-phospho-alpha-D-ribose 1-diphosphate + nicotinate + ATP + H2O = nicotinate beta-D-ribonucleotide + ADP + phosphate + diphosphate [RHEA:36163]

Sub-pathway: quinolinate from iminoaspartate
Step 1 of 1: quinolinate synthase (EC 2.5.1.72). Genes: nadA (FAZ15_06975, A0A4U0P4C1)
  iminosuccinate + dihydroxyacetone phosphate = quinolinate + phosphate + 2 H2O + H(+) [RHEA:25888]

Sub-pathway: nicotinate D-ribonucleotide from quinolinate
Step 1 of 1: nicotinate-nucleotide diphosphorylase (carboxylating) (EC 2.4.2.19). Genes: nadC (FAZ15_02135, A0A4V5MNA6)
  nicotinate beta-D-ribonucleotide + CO2 + diphosphate = quinolinate + 5-phospho-alpha-D-ribose 1-diphosphate + 2 H(+) [RHEA:12733]

Sub-pathway: deamido-NAD(+) from nicotinate D-ribonucleotide
Step 1 of 1: nicotinate-nucleotide adenylyltransferase (EC 2.7.7.18). Genes: nadD (FAZ15_07080, A0A4U0P4V5)
  nicotinate beta-D-ribonucleotide + ATP + H(+) = deamido-NAD(+) + diphosphate [RHEA:22860]

Sub-pathway: NAD(+) from deamido-NAD(+) (L-Gln route)
Step 1 of 1: NAD(+) synthase (glutamine-hydrolyzing) (EC 6.3.5.1). Genes: nadE (FAZ15_07990, A0A4U0P1J9)
  deamido-NAD(+) + L-glutamine + ATP + H2O = L-glutamate + AMP + diphosphate + NAD(+) + H(+) [RHEA:24384]
